One subsystem of Gut microbiome atlas model msp_0623, a genome-scale metabolic model of Erysipelatoclostridium sp2 (metagenomic species pangenome msp_0623): 3 reactions.
The model file names no subsystems; reactions are grouped by the subsystem or pathway that their identifiers have in BiGG, VMH, KEGG or MetaCyc, so a group may be only a fragment of its pathway.

reaction | equation | compartment | EC | gene rule | PMID
rxn07679 | H2O + trans-2-Enoyl-OPC8-CoA → 3-Hydroxy-OPC8-CoA | cytosol | 4.2.1.17, 4.2.1.74 | - | -
rxn07683 | H2O + trans-2-Enoyl-OPC6-CoA → 3-Hydroxy-OPC6-CoA | cytosol | 4.2.1.17, 4.2.1.74 | - | -
rxn07687 | H2O + trans-2-Enoyl-OPC4-CoA → 3-Hydroxy-OPC4-CoA | cytosol | 4.2.1.17, 4.2.1.74 | - | -

Subsystem: alpha-Linolenic acid metabolism